EMBL GEMs Marinobacterium rhizophilum DSM 18822, a genome-scale metabolic model of Marinobacterium rhizophilum DSM 18822: subsystems with one or two reactions
The model file names no subsystems; reactions are grouped by the subsystem or pathway that their identifiers have in BiGG, VMH, KEGG or MetaCyc, so a group may be only a fragment of its pathway.

Benzoate degradation
1. 3-oxoadipyl-CoA thiolase (3OXCOAT), EC 2.3.1.174
   CoA + 3-Oxoadipyl-CoA -> Acetyl-CoA + Succinyl-CoA  (cytosol)
   Genes: WP_020680944.1 or WP_020683512.1 or WP_020683573.1

Urea cycle and metabolism of amino groups
1. 4-Aminobutyraldehyde:NAD+ oxidoreductase (4ABUTD), EC 1.2.1.3
   4-Aminobutanal + H2O + NADP+ -> 4-Aminobutanoate + 2 H+ + NADPH  (cytosol)
   Genes: WP_020680506.1

Propanoate metabolism
1. Acetyl-CoA synthase (propionate) (ACS2), EC 6.2.1.17
   ATP + CoA + Propionate (n-C3:0) -> AMP + Propanoyl-CoA + Diphosphate  (cytosol)
   Genes: WP_020679968.1 or WP_020681275.1 or WP_020683199.1
2. (S)-Methylmalonate semialdehyde:NAD+ oxidoreductase (CoA-propanoylating) (MMTSAO), EC 1.2.1.27
   CoA + NAD+ + (S)-Methylmalonate semialdehyde -> CO2 + NADH + Propanoyl-CoA  (cytosol)
   Genes: WP_020679973.1 or WP_020680846.1 or WP_020683501.1

Alternate Carbon, Butanediol Metabolism
1. Acetoin dehydrogenase (ACTD2)
   CoA + NAD+ + R Acetoin -> Acetaldehyde + Acetyl-CoA + H+ + NADH  (cytosol)
   Genes: WP_020680978.1 and WP_020680980.1 and WP_020680981.1 and WP_026291482.1

Nucleotides and nucleic acids
1. Deoxycytidine kinase (ADADir), EC 2.7.1.145, 2.7.1.213, 2.7.1.74
   ATP + Deoxycytidine -> ADP + DCMP + H+  (cytosol)
2. Uricase (URIC), EC 1.7.3.3
   2 H2O + O2 + Urate -> Allantoin + CO2 + Hydrogen peroxide  (cytosol)
   Genes: WP_020682640.1 or WP_020682642.1

Stickland Reaction
1. D-alanine transaminase (ALATA_D), EC 2.6.1.21
   2-Oxoglutarate + D-Alanine <-> D-Glutamate + Pyruvate  (cytosol)
   Genes: WP_020682876.1

Glycerolipid metabolism
1. Alcohol dehydrogenase  glycerol  NADP (ALCD19y), EC 1.1.1.72
   D-Glyceraldehyde + H+ + NADPH -> Glycerol + NADP+  (cytosol)
   Genes: WP_020681263.1 or WP_020682450.1
2. D-Glyceraldehyde dehydrogenase (GLYALDDr), EC 1.2.1.3
   D-Glyceraldehyde + H2O + NAD+ -> (R)-Glycerate + 2 H+ + NADH  (cytosol)
   Genes: WP_020680506.1 or WP_020680901.1

Redox Metabolism
1. Peroxidase (multiple substrates) (PRDX), EC 1.11.1.7
   Hydrogen peroxide + Methanol -> Formaldehyde + 2 H2O  (cytosol)
   Genes: WP_020680967.1
2. Aldehyde dehydrogenase  formaldehyde  NAD (ALDD1), EC 1.2.1.46
   Formaldehyde + H2O + NAD+ -> Formate + 2 H+ + NADH  (cytosol)
   Genes: WP_020680901.1

Purine metabolism
1. Allantoin transport in via proton symport (ALLTNt2r)
   Allantoin [extracellular space] + H+ [extracellular space] <-> Allantoin [cytosol] + H+ [cytosol]
   Genes: WP_020681284.1 or WP_020683687.1
2. Deoxyguanosine kinase (DGNSK), EC 2.7.1.113, 2.7.1.145, 2.7.1.74
   ATP + Deoxyguanosine -> ADP + DGMP + H+  (cytosol)

Ubiquinone Biosynthesis
1. S-adenosylmethione:2-demthylmenaquinone methyltransferase (menaquinone 8) (AMMQT8)
   2-Demethylmenaquinone 8 + S-Adenosyl-L-methionine + H+ -> S-Adenosyl-L-homocysteine + Menaquinol 8  (cytosol)
   Genes: WP_083928370.1

Phenylalanine, tyrosine and tryptophan biosynthesis
1. Anthranilate synthase 2 (ANS2), EC 4.1.3.27
   Chorismate + Ammonium -> Anthranilate + H+ + H2O + Pyruvate  (cytosol)
   Genes: WP_020682381.1 and WP_020682382.1

Alternate Carbon and Nitrogen source, Amines and Polyamines Metabolism
1. Betaine-aldehyde dehydrogenase (BETALDHy), EC 1.2.1.8
   Betaine aldehyde + H2O + NADP+ -> Glycine betaine + 2 H+ + NADPH  (cytosol)
   Genes: WP_020679393.1 or WP_020683851.1
2. CHOLINE-SULFATASE-RXN (CHOLSH), EC 3.1.6.6
   H2O + Choline sulfate -> Choline + H+ + Sulfate  (cytosol)
   Genes: WP_020682959.1

Cellulose Metabolism
1. Cellobiose phosphorylase (CEPA), EC 2.4.1.20
   Phosphate + Cellobiose <-> D-Glucose 1-phosphate + D-Glucose  (cytosol)

Other Amino Acid Metabolism
1. Choline dehydrogenase (CHOLD), EC 1.1.1.1
   Choline + NAD+ -> Betaine aldehyde + H+ + NADH  (cytosol)
   Genes: WP_020680526.1 or WP_020680900.1 or WP_020682657.1
2. G glutamyltransferase (GTMLT), EC 2.3.2.2
   L-Alanine + Reduced glutathione -> Cys-Gly + 5 L Glutamyl L alanine  (cytosol)
   Genes: WP_020682525.1

Other function
1. Choline dehydrogenase  FAD dependent (CHOLD2), EC 1.1.99.1
   Choline + FAD -> Betaine aldehyde + FADH2  (cytosol)
   Genes: WP_020682028.1

Transport, ABC system
1. Choline sulfate ABC transporter (CHOLSabc)
   ATP [cytosol] + H2O [cytosol] + Choline sulfate [periplasm] -> ADP [cytosol] + H+ [cytosol] + Phosphate [cytosol] + Choline sulfate [cytosol]
   Genes: WP_020682049.1 and WP_020682958.1
2. Urea transport via ABC system (periplasm) (UREAabcpp)
   ATP [cytosol] + H2O [cytosol] + Urea [periplasm] -> ADP [cytosol] + H+ [cytosol] + Phosphate [cytosol] + Urea [cytosol]
   Genes: WP_020682292.1 and WP_020682294.1 and WP_020682295.1 and WP_020682298.1 and WP_051103949.1

Phenylacetyl-CoA pathway
1. 1,2-Dihydroxy-1,2-dihydrophenylacetyl-CoA Hydratase/Isomerase/Ketothiolase complex (DHPACCOAHIT)
   CoA + 2 H2O + 1,2-Dihydroxy-1,2-dihydrophenylacetyl-CoA -> (3S)-3-Hydroxyadipyl-CoA + Acetyl-CoA + H+ + H2  (cytosol)
   Genes: WP_020680944.1 and WP_020680947.1 and WP_020681481.1

Pyrimidine catabolism
1. Dihydropyrimidinase (5,6-dihydrouracil) (DHPM1), EC 3.5.2.2
   5,6-dihydrouracil + H2O -> H+ + N-Carbamoyl-beta-alanine  (cytosol)
2. B-ureidopropionase (UPPN), EC 3.5.1.6
   2 H+ + H2O + N-Carbamoyl-beta-alanine -> Beta-Alanine + CO2 + Ammonium  (cytosol)
   Genes: WP_026291946.1

Riboflavin metabolism
1. GTP cyclohydrolase II (GTPCII)
   GTP + 3 H2O -> Formate + 2 H+ + Diphosphate + 2 5 Diamino 6 hydroxy 4 5 phosphoribosylamino pyrimidine  (cytosol)
   Genes: WP_020681012.1 or WP_020681959.1 or WP_026291760.1 or WP_083928545.1
2. Diaminohydroxyphosphoribosylaminopyrimidine deaminase (DHPPDA)
   H+ + H2O + 2 5 Diamino 6 hydroxy 4 5 phosphoribosylamino pyrimidine -> 5-Amino-6-(5'-phosphoribosylamino)uracil + Ammonium  (cytosol)
   Genes: WP_020681961.1

Phosphate and sulfur
1. FMN dependent monooxygenase  taurine (FDMO4_1)
   O2 + Taurine + Flavin mononucleotide reduced -> FMN + H+ + H2O + Sulfite + Aminoacetaldehyde  (cytosol)
2. Sulfite reductase  NADPH2 (SULR_1), EC 1.8.1.2
   4 H+ + 3 NADPH + Sulfite -> 3 H2O + Hydrogen sulfide + 3 NADP+  (cytosol)
   Genes: WP_020682077.1

Iron uptake and metabolism
1. Flavodoxin reductase (NADPH) (FLDR2)
   2 Flavodoxin semi oxidized + NADPH -> 2 Flavodoxin reduced + H+ + NADP+  (cytosol)
   Genes: WP_020681537.1 and WP_020683698.1

Energy Metabolism
1. Flavodoxin : nadp reductase (FLNDPR2r)
   2 Flavodoxin reduced + H+ + NADH + 2 NADP+ <-> 2 Flavodoxin semi oxidized + NAD+ + 2 NADPH  (cytosol)

Membrane bioenergetics
1. FMN reductase  NADPH dependent (FMNRy)
   FMN + H+ + NADPH -> NADP+ + Flavin mononucleotide reduced  (cytosol)
   Genes: WP_020682078.1

Photosynthesis
1. Ferredoxin---NADP+ reductase (FNOR), EC 1.18.1.2
   H+ + NADP+ + 2 Reduced ferredoxin <-> NADPH + 2 Oxidized ferredoxin  (cytosol)

Glycolysis
1. GADktpp, EC 1.1.99.3
   FAD [cytosol] + D-Gluconate [periplasm] <-> FADH2 [cytosol] + 2-Dehydro-D-gluconate [periplasm]
   Genes: WP_020680975.1 and WP_020682364.1

One carbon pool by folate
1. Glycine cleavage complex (GCCb), EC 2.1.2.10
   5,6,7,8-Tetrahydrofolate + S Aminomethyldihydrolipoylprotein -> 5,10-Methylenetetrahydrofolate + Ammonium + Dihydrolipolprotein  (cytosol)
   Genes: WP_020680789.1

Membrane Metabolism
1. GGLUCT2
   5 L Glutamyl L alanine -> L-Alanine + 5-Oxoproline  (cytosol)

Calvin cycle/Pentose phosphate pathway
1. Glyoxalase I; Ni-dependent (GLYOX_1), EC 4.4.1.5
   (R)-S-Lactoylglutathione <-> Reduced glutathione + Methylglyoxal  (cytosol)
   Genes: WP_020683700.1

Glutathione metabolism
1. Glutathione peridoxase (GTHPi), EC 1.11.1.9
   2 Reduced glutathione + Hydrogen peroxide -> Oxidized glutathione + 2 H2O  (cytosol)
   Genes: WP_020680844.1
2. 5-Oxoproline amidohydrolase (ATP-hydrolysing) (ir) (OPAH), EC 3.5.2.9
   ATP + 2 H2O + 5-Oxoproline -> ADP + L-Glutamate + H+ + Phosphate  (cytosol)
   Genes: WP_020683000.1

Terpenoid backbone biosynthesis
1. Hydroxymethylglutaryl-CoA lyase (HMGL), EC 4.1.3.4
   Hydroxymethylglutaryl CoA -> Acetoacetate + Acetyl-CoA  (cytosol)
   Genes: WP_020680993.1

Channel-type facilitator
1. Potassium transport out via proton antiport (Kt3r)
   Potassium [cytosol] + H+ [extracellular space] -> H+ [cytosol] + Potassium [extracellular space]
   Genes: WP_020679406.1 or WP_020679407.1 or WP_020679409.1 or WP_020679410.1 or WP_026291397.1

Starch and sucrose metabolism
1. Alpha glucosidase (MALT), EC 3.2.1.20
   H2O + Maltose -> 2 D-Glucose  (cytosol)
   Genes: WP_020680747.1 or WP_020681447.1

Fructose and mannose metabolism
1. Mannose 1 phosphate guanylyltransferase (MAN1PT), EC 2.7.7.13
   GTP + H+ + D-Mannose 1-phosphate -> GDP-D-mannose + Diphosphate  (cytosol)
   Genes: WP_026291730.1

Inositol phosphate metabolism
1. Myo Inositol 1 phosphate synthase (MI1PS), EC 5.5.1.4
   D-Glucose 6-phosphate -> 1D-myo-Inositol 1-phosphate  (cytosol)
   Genes: WP_020679893.1

1 2 Propanediol Catabolism
1. Methylmalonate-semialdehyde dehydrogenase (propanol) (MMSAD2), EC 1.2.1.87
   CoA + NAD+ + Propanal <-> H+ + NADH + Propanoyl-CoA  (cytosol)
   Genes: WP_020683044.1

Inositol Metabolism
1. Methylmalonate-semialdehyde dehydrogenase (malonic semialdehyde) (MMSAD3), EC 1.2.1.27
   CoA + Malonate semialdehyde + NAD+ -> Acetyl-CoA + CO2 + NADH  (cytosol)
   Genes: WP_020680846.1 or WP_020683044.1

Other
1. Ammomnium proton dissociation (NH3c)
   H+ + Ammonia <-> Ammonium  (cytosol)
   Genes: none (spontaneous)

Biomass and maintenance functions
1. Nucleoside-triphosphatase (ATP) (NTP1), EC 3.6.4.9
   ATP + H2O -> ADP + H+ + Phosphate  (cytosol)
   Genes: WP_020682923.1 or WP_020683742.1 or WP_040880299.1
2. ATP maintenance requirement (ATPM), EC 3.6.1.15, 3.6.1.3, 3.6.1.5
   ATP + H2O -> ADP + H+ + Phosphate  (cytosol)
   Genes: none (spontaneous)

Nitrite metabolism
1. NTRARz
   Nitrate + Reduced thioredoxin -> H2O + Nitrite + Oxidized thioredoxin  (cytosol)
   Genes: WP_020682095.1

Gluconeogenesis
1. Pyruvate dehydrogenase (lipoamide) (PDHa), EC 1.2.4.1
   H+ + Pyruvate + Lipoamide -> CO2 + S-Acetyldihydrolipoamide  (cytosol)
   Genes: WP_020683231.1
2. Pyruvate dehydrogenase (dihydrolipoamide) reversible (PDHbr), EC 2.3.1.12
   CoA + S-Acetyldihydrolipoamide <-> Acetyl-CoA + Dihydrolipoamide  (cytosol)
   Genes: WP_020683232.1

Phenylalanine metabolism
1. Phenylacetyl-CoA oxygenase/reductase (PHACOAOR)
   H2 + O2 + Phenylacetyl-CoA -> 1,2-Dihydroxy-1,2-dihydrophenylacetyl-CoA  (cytosol)
   Genes: WP_020680936.1 and WP_020680937.1 and WP_020680938.1 and WP_020680939.1 and WP_020680940.1

Fatty Acid Metabolism
1. PLIPA1E160, EC 3.1.1.32
   H2O + Phosphatidylethanolamine (dihexadecanoyl, n-C16:0) -> 2-Acyl-sn-glycero-3-phosphoethanolamine (n-C16:0) + H+ + Hexadecanoate (n-C16:0)  (cytosol)
2. PLIPA1E180, EC 3.1.1.32
   H2O + Phosphatidylethanolamine (dioctadecanoyl, n-C18:0) -> 2-Acyl-sn-glycero-3-phosphoethanolamine (n-C18:0) + H+ + Octadecanoate (n-C18:0)  (cytosol)

Respiration
1. Polyphosphate kinase (PPK2r)
   ATP + Diphosphate -> ADP + Inorganic triphosphate  (cytosol)
   Genes: WP_020679422.1 or WP_020683374.1
2. Polyphosphate kinase (PPKr)
   ATP + Phosphate -> ADP + Diphosphate  (cytosol)
   Genes: WP_020683374.1

Vitamin B6 metabolism
1. Pyridoxine oxidase (PYDXNO), EC 1.4.3.5
   O2 + Pyridoxine -> Hydrogen peroxide + Pyridoxal  (cytosol)
   Genes: WP_020680716.1

Pyridoxine Metabolism
1. Pyridoxal oxidase (PYDXO), EC 1.4.3.5
   2 Hydrogen peroxide + Pyridoxamine -> 2 H2O + Ammonium + 0.5 O2 + Pyridoxal  (cytosol)
   Genes: WP_020680716.1

Alternate Carbon source
1. Raffinose hydrolase (RAFHpp), EC 3.2.1.26
   H2O + Raffinose -> D-Fructose + Melibiose  (periplasm)

Nucleotides
1. Sulfate adenylyltransferase (SADT), EC 2.7.7.4
   ATP + H+ + Sulfate -> Adenosine 5'-phosphosulfate + Diphosphate  (cytosol)
   Genes: WP_020682139.1 and WP_020682140.1

Alanine, aspartate and glutamate metabolism
1. Serine-pyruvate aminotransferase (SPTc), EC 2.6.1.51
   Pyruvate + L-Serine <-> L-Alanine + Hydroxypyruvate  (cytosol)
   Genes: WP_020680415.1 or WP_020683672.1

Oxidoreduction of electron transfer metabolites
1. Succinyl-coA reductase (NADPH) (SSCOARy), EC 1.2.1.76
   H+ + NADPH + Succinyl-CoA <-> CoA + NADP+ + Succinic semialdehyde  (cytosol)
   Genes: WP_020683610.1

SUCC transport
1. Succinate transport via ABC system (SUCCabc)
   ATP [cytosol] + H2O [cytosol] + Succinate [extracellular space] -> ADP [cytosol] + H+ [cytosol] + Phosphate [cytosol] + Succinate [cytosol]
   Genes: WP_020680448.1

Lipopolysaccharide biosynthesis
1. DTDP-4-dehydrorhamnose reductase (TDPDRRr), EC 1.1.1.133
   DTDP-L-rhamnose + NADP+ <-> DTDP-4-dehydro-6-deoxy-L-mannose + H+ + NADPH  (cytosol)
   Genes: WP_026291848.1

Cofactor and Prosthetic Group Metabolism
1. Hydrogen peroxide reductase (thioredoxin) (THIORDXi), EC 1.11.1.16
   Hydrogen peroxide + Reduced thioredoxin -> 2 H2O + Oxidized thioredoxin  (cytosol)
   Genes: (WP_020679793.1 and WP_020680349.1) or (WP_020679793.1 and WP_020682427.1)

ATP-driven transport
1. L-threonine transport via ABC system (THRabc)
   ATP [cytosol] + H2O [cytosol] + L-Threonine [extracellular space] -> ADP [cytosol] + H+ [cytosol] + Phosphate [cytosol] + L-Threonine [cytosol]
   Genes: WP_020683521.1 and WP_020683522.1 and WP_026291962.1 and WP_026291963.1 and WP_026291964.1

Thiamine metabolism
1. Thiaminase (TMN), EC 3.5.99.2
   H2O + Thiamin -> 4-Amino-5-hydroxymethyl-2-methylpyrimidine + 4-Methyl-5-(2-hydroxyethyl)-thiazole + H+  (cytosol)
   Genes: WP_020681068.1 or WP_020681069.1

Tryptophan metabolism
1. Tryptophan transaminase (TRPTA), EC 2.6.1.27
   2-Oxoglutarate + L-Tryptophan <-> L-Glutamate + Indolepyruvate  (cytosol)
   Genes: WP_020679845.1 or WP_020681080.1 or WP_020681935.1

UREA CYCLE
1. Urease (UREA), EC 3.5.1.5
   2 H+ + H2O + Urea -> CO2 + 2 Ammonium  (cytosol)
   Genes: (WP_020682306.1 and WP_020682307.1 and WP_020682308.1) or (WP_020682299.1 and WP_020682306.1 and WP_020682307.1 and WP_020682308.1 and WP_020682309.1 and WP_020682311.1 and WP_020682312.1)